Organism: Mus musculus (translated from human by orthology)
Evidence: text mining, prediction, high-throughput screens or automatic expansion of pathway diagrams; not curated as such by hand

Text-mined or predicted regulation:
1. Transcription factors without a cited paper, each regulates transcription of [this gene product]: Bcl6, Hsf1, Kdm5b, Maz, Mbd1, Mbd2, Mbd3, Prdm14, Srebf2, Zbtb7a, Zhx1, Zhx2 [ReMap, DoRothEA confidence D]; Cebpa [HOCOMOCO, PAZAR, DoRothEA confidence C]; Ctcf, Egr1, Esr1, Ets1, Fos, Foxa1, Hnf4a, Stat1, Tfap2c [PAZAR, DoRothEA confidence D]

Target: Zbtb46
Identifier: Q8BID6
Protein name: Zinc finger and BTB domain-containing protein 46